Coenzyme metabolism > tetrahydrofolate metabolism > pterin biosynthesis > 8-oxo-dGTP pyrophosphohydrolase *(NUDX1)
Solanum tuberosum, MapMan bin assignment (Mercator4 v7, UniTato)

Identifier: 7.5.2.2
Parent bin: Coenzyme metabolism > tetrahydrofolate metabolism > pterin biosynthesis

Genes assigned to this bin (3):
- Soltu.DM.05G002360
- Soltu.DM.05G002370
- Soltu.DM.03G005230
